Glyoxylate Metabolism in Streptomyces cacaoi subsp cacaoi NRRL B 1220
Subsystem of EMBL GEMs Streptomyces cacaoi subsp cacaoi NRRL B 1220, a genome-scale metabolic model of Streptomyces cacaoi subsp cacaoi NRRL B 1220. It holds 5 reactions and 5 genes.
The model file names no subsystems; reactions are grouped by the subsystem or pathway that their identifiers have in BiGG, VMH, KEGG or MetaCyc, so a group may be only a fragment of its pathway.

1. Glyoxalate carboligase, EC 4.1.1.47
   2 Glyoxylate + H+ => 2-Hydroxy-3-oxopropanoate + CO2  (cytosol)
   Genes: WP_086815206.1

2. Glycerate kinase, EC 2.7.1.31
   ATP + (R)-Glycerate => 3-Phospho-D-glycerate + ADP + H+  (cytosol)
   Genes: SCA03_RS25400 or SCA03_RS23665

3. Glycolate dehydrogenase (NAD), EC 1.1.1.79
   Glyoxylate + H+ + NADH => Glycolate + NAD+  (cytosol)
   Genes: WP_086814510.1 or SCA03_RS01335

4. Glycolate dehydrogenase (NADP), EC 1.1.1.79
   Glyoxylate + H+ + NADPH => Glycolate + NADP+  (cytosol)
   Genes: SCA03_RS01335

5. OXACOAL, EC 6.2.1.8
   ATP + CoA + Oxalate => AMP + Oxalyl-CoA + Diphosphate  (cytosol)

Genes: WP_086815206.1, SCA03_RS25400, SCA03_RS23665, WP_086814510.1, SCA03_RS01335